Pyridoxal 5'-phosphate salvage in Fonsecaea nubica

Class: Cofactor metabolism. Proteins placed by automatic annotation (unreviewed entries).

Other members. Genes: AYO20_06000 (A0A178D0Z3)
